LOC103860611 targets
Brassica rapa, PlantRegMap

Product: probable transcription factor At5g61620
Method: promoter motif matches that lie in conserved elements or pass the FunTFBS conservation filter

Targets with a functional binding site (FunTFBS) (49):
LOC103828714, LOC103830515, LOC103831034, LOC103831628, LOC103831868, LOC103832169, LOC103832358, LOC103834606, LOC103834938, LOC103836715, LOC103837082, LOC103840759, LOC103844162, LOC103844180, LOC103845037, LOC103845592, LOC103845639, LOC103849999, LOC103850493, LOC103850780, LOC103850781, LOC103851031, LOC103851410, LOC103852641, LOC103854302,
LOC103855660, LOC103857048, LOC103858385, LOC103858790, LOC103858828, LOC103858847, LOC103858848, LOC103859629, LOC103860349, LOC103860855, LOC103862060, LOC103862483, LOC103866561, LOC103869653, LOC103870985, LOC103871407, LOC103871601, LOC103872120, LOC103874147, LOC103874539, LOC103874540, LOC103874665, LOC103874969, LOC103874970

Targets with a motif in a conserved element (149):
LOC103834416, TRNAV-CAC, LOC103873740, LOC103859709, LOC103828959, LOC103859710, LOC103873821, LOC103873002, LOC103829700, LOC103855743, LOC103871566, LOC103831784, LOC103828317, LOC103855770, LOC103870535, LOC103831059, LOC103852182, LOC103855168, LOC103835503, LOC103836890, LOC103857679, LOC103839851, MIR5725, LOC103834099, LOC103862762,
LOC103829710, LOC103837567, LOC103833703, LOC103856109, LOC103833012, LOC103867476, LOC103837892, LOC103830896, LOC103872272, LOC103828320, LOC103851491, LOC103859790, LOC103830650, LOC103865903, LOC103867534, LOC103868245, LOC103863079, LOC103840794, LOC103851849, LOC103856060, LOC103833041, LOC103836892, LOC103839677, LOC103866245, LOC103852223,
MIR5720, LOC103836157, LOC103875150, LOC103858384, LOC103874338, LOC103831561, LOC103836979, LOC103838095, LOC103838086, LOC103841523, LOC103839623, LOC103873947, LOC103868857, LOC103859361, LOC103865269, LOC103835533, LOC103853139, LOC103870207, LOC103858803, LOC103872987, LOC103865086, LOC103840120, LOC103842027, LOC103857399, LOC103868215,
LOC103861031, LOC103837509, LOC103853207, LOC103849843, LOC103840557, LOC103873001, LOC103836637, LOC103874856, LOC103859583, LOC103869213, LOC103870742, LOC103852715, LOC103837063, LOC103836909, LOC103873759, LOC103835459, LOC103839669, LOC103843391, LOC103845812, LOC103829375, LOC103851929, LOC103865573, LOC103871607, LOC103839131, LOC103867504,
LOC103831977, LOC103866844, LOC103830600, LOC103850004, LOC103836981, LOC103858845, LOC103861525, LOC103833017, LOC103843842, LOC103847339, LOC103866240, LOC103846943, LOC103852879, LOC103836959, LOC103870735, LOC103870533, LOC103836576, LOC103842140, LOC103872781, LOC103834999, LOC103866238, LOC103828066, LOC103837511, LOC103870047, LOC103834098,
LOC103846584, LOC103838830, LOC103842644, LOC103850403, LOC103840902, LOC103838564, LOC103836290, LOC103852955, LOC103830464, LOC103847473, LOC103873128, LOC103860609, LOC103836667, LOC103844334, LOC103865212, LOC103837409, LOC103856956, LOC103853670, LOC103855771, LOC103871288, LOC103843366, LOC103872372, LOC103865885, TRNAR-UCU
